Purine nucleotide biosynthesis in Pantoea alhagi

Class: Purine metabolism. Proteins placed by automatic annotation (unreviewed entries).

Other members. Genes: purR (B1H58_18085, A0A1W6B9J9)
